Organism: Magnolia biondii
Source: MapMan bin assignment (PLAZA 5.0)

Genes assigned to this bin (12):
MBI16_g00826_MAGBIO MBI04_g11521_MAGBIO MBI11_g22692_MAGBIO MBI16_g00825_MAGBIO MBI01_g12595_MAGBIO MBI02_g32445_MAGBIO MBI04_g32796_MAGBIO MBI16_g37054_MAGBIO MBI14_g08140_MAGBIO MBI08_g24274_MAGBIO MBI10_g36391_MAGBIO MBI07_g11280_MAGBIO

MapMan bin: RNA biosynthesis > transcriptional regulation > transcription factor (SBP)
Identifier: 15.5.18
Parent bin: RNA biosynthesis > transcriptional regulation
